Isopentenyl diphosphate biosynthesis via mevalonate pathway in Liquorilactobacillus hordei DSM 19519

Class: Isoprenoid biosynthesis. Proteins placed by automatic annotation (unreviewed entries).

Other members. Genes: FC92_GL000421 (A0A0R1MFS7), FC92_GL000423 (A0A0R1MQB6)
